# Biosynthesis of type II polyketide products - Streptomyces tsukubensis
KEGG pathway stsu01057
Organism: Streptomyces tsukubensis (Prokaryotes > Bacteria > Actinomycetota > Streptomyces)
The steps and any description are KEGG's general ones. This genome's genes are matched to them by orthology.
Only part of this genome's gene assignments is listed here.
Class: Metabolism > Metabolism of terpenoids and polyketides

Nogalavinone/aklavinone biosynthesis, deoxynogalonate/deoxyaklanonate => nogalavinone/aklavinone (module M00781, complete in this genome)
Step 1: Deoxynogalonate => Nogalonate. Deoxynogalonate + Oxygen <=> Nogalonate + H2O (R09327, EC 1.13.12.22). Catalysed by deoxynogalonate / 12-deoxyaklanonic acid monooxygenase: B7R87_22030.
Step 2: Nogalonate => Methyl nogalonate. Nogalonate + S-Adenosyl-L-methionine <=> Methyl nogalonate + S-Adenosyl-L-homocysteine (R06675, EC 2.1.1.-). Catalysed by O-methyltransferase / aklanonic acid methyltransferase: B7R87_22120.
Step 3: Methyl nogalonate <=> Nogalaviketone (R09328, EC 5.5.1.26). Catalysed by nogalonic acid methyl ester cyclase / aklanonic acid methyl ester cyclase: B7R87_22025.
Step 4: Nogalaviketone => Nogalavinone. Nogalaviketone + NADPH + H+ <=> Nogalavinone + NADP+ (R09329, EC 1.1.1.-). Catalysed by nogalaviketone/aklaviketone reductase: B7R87_22060.
Step 5: New starting compound: 12-Deoxyaklanonic acid => Aklanonate. 12-Deoxyaklanonic acid + Oxygen <=> Aklanonate + H2O (R06679, EC 1.13.12.-). Catalysed by deoxynogalonate / 12-deoxyaklanonic acid monooxygenase: B7R87_22030.
Step 6: Aklanonate => Methyl aklanonate. Aklanonate + S-Adenosyl-L-methionine <=> Methyl aklanonate + S-Adenosyl-L-homocysteine (R06680, EC 2.1.1.288). Catalysed by O-methyltransferase / aklanonic acid methyltransferase: B7R87_22120.
Step 7: Methyl aklanonate <=> Aklaviketone (R06681, EC 5.5.1.23). Catalysed by nogalonic acid methyl ester cyclase / aklanonic acid methyl ester cyclase: B7R87_22025.
Step 8: Aklaviketone => Aklavinone. Aklaviketone + NADPH + H+ <=> Aklavinone + NADP+ (R06682, EC 1.1.1.362). Catalysed by nogalaviketone/aklaviketone reductase: B7R87_22060.

Further reactions
* Methyl nogalonate <=> Auraviketone (R06676, EC 5.5.1.23). Catalysed by nogalonic acid methyl ester cyclase / aklanonic acid methyl ester cyclase: B7R87_22025.
* Auraviketone => Auramycinone. Auraviketone + NADPH + H+ <=> Auramycinone + NADP+ (R06677, EC 1.1.1.362). Catalysed by nogalaviketone/aklaviketone reductase: B7R87_22060.
* Nonaketamide monocyclic intermediate <=> Nonaketamide tricyclic intermediate (R09188). Catalysed by cyclase: B7R87_21950.
* 7,9,12-Decaketide intermediate 3 <=> Deoxynogalonate (R09325). Catalysed by cyclase: B7R87_21950.
* 7,9,12-Decaketide intermediate 6 <=> 12-Deoxyaklanonic acid (R09326). Catalysed by cyclase: B7R87_21950.
* 7,12-Decaketide intermediate 1 <=> Decaketide tricyclic intermediate (R09350). Catalysed by cyclase: B7R87_21950.

Modules complete in this genome
* Nogalavinone/aklavinone biosynthesis, deoxynogalonate/deoxyaklanonate => nogalavinone/aklavinone (M00781)
